Galactose metabolism in Pantoea vagans (strain C9-1)
Subsystem of Path2Models BMID000000141043, a genome-scale metabolic model of Pantoea vagans (strain C9-1). It holds 17 reactions and 13 genes.
The model assigns no subsystems; reactions are grouped by the KEGG pathway of their KEGG reaction, so a group may be only a fragment of its pathway. Arrows are two-way because the pipeline did not curate directions.

reaction | equation | compartment | EC | gene rule | PMID
alpha-D-Glucose 1-phosphate 1,6-phosphomutase | alpha-D-glucose 6-phosphate(2-) <=> alpha-D-glucose 1-phosphate(2-) | intracellular | 5.4.2.10, 5.4.2.2, 5.4.2.5, 5.4.2.6, 5.4.2.8 | Pvag_0529 | -
UTP:alpha-D-glucose-1-phosphate uridylyltransferase | H(+) + diphosphate(3-) + UDP-D-glucose(2-) <=> H(+) + UTP (3-) + alpha-D-glucose 1-phosphate(2-) | intracellular | 2.7.7.9 | Pvag_1537 or Pvag_1973 | -
UDP-glucose:alpha-D-galactose-1-phosphate uridylyltransferase | alpha-D-galactose 1-phosphate(2-) + UDP-D-glucose(2-) <=> alpha-D-glucose 1-phosphate(2-) + UDP-alpha-D-galactose | intracellular | 2.7.7.12 | Pvag_0579 | -
UDP-glucose 4-epimerase | UDP-D-glucose(2-) <=> UDP-alpha-D-galactose | intracellular | 5.1.3.2 | Pvag_1972 | -
UTP:alpha-D-galactose-1-phosphate uridylyltransferase | H(+) + diphosphate(3-) + UDP-alpha-D-galactose <=> H(+) + UTP (3-) + alpha-D-galactose 1-phosphate(2-) | intracellular | 2.7.7.10 | Pvag_0579 | -
ATP:D-galactose 1-phosphotransferase | H(+) + alpha-D-galactose 1-phosphate(2-) + ADP <=> ATP + D-galactopyranose | intracellular | 2.7.1.6 | Pvag_0578 | -
Lactose galactohydrolase | H2O + lactose <=> D-galactopyranose + alpha-D-glucose | intracellular | 3.2.1.108, 3.2.1.23 | Pvag_0310 | -
ATP:alpha-D-glucose 6-phosphotransferase | H(+) + alpha-D-glucose 6-phosphate(2-) + ADP <=> ATP + alpha-D-glucose | intracellular | 2.7.1.1, 2.7.1.2 | Pvag_2179 | -
alpha-D-Glucose 6-phosphate phosphohydrolase | H2O + alpha-D-glucose 6-phosphate(2-) <=> phosphate + alpha-D-glucose | intracellular | 3.1.3.9 | Pvag_2179 | -
Galactan galactohydrolase | H2O + galactan <=> galactan + D-galactopyranose | intracellular | 3.2.1.23 | Pvag_0310 or Pvag_pPag30115 | -
UTP:D-Tagatose 6-phosphate 1-phosphotransferase | 2 H(+) + D-tagatose 1,6-bisphosphate + UDP <=> UTP (3-) + D-tagatofuranose 6-phosphate(2-) | intracellular | 2.7.1.11 | Pvag_1290 or Pvag_3162 | -
ATP:D-tagatose-6-phosphate 1-phosphotransferase | H(+) + D-tagatose 1,6-bisphosphate + ADP <=> ATP + D-tagatofuranose 6-phosphate(2-) | intracellular | 2.7.1.11, 2.7.1.144, 2.7.1.145, 2.7.1.56 | Pvag_1290 or Pvag_3162 | -
CTP:D-Tagatose 6-phosphate 1-phosphotransferase | 2 H(+) + D-tagatose 1,6-bisphosphate + CDP <=> CTP(3-) + D-tagatofuranose 6-phosphate(2-) | intracellular | 2.7.1.11 | Pvag_1290 or Pvag_3162 | -
ITP:D-Tagatose 6-phosphate 1-phosphotransferase | 2 H(+) + D-tagatose 1,6-bisphosphate + IDP <=> ITP(3-) + D-tagatofuranose 6-phosphate(2-) | intracellular | 2.7.1.11 | Pvag_1290 or Pvag_3162 | -
Stachyose fructohydrolase | stachyose + H2O <=> beta-D-fructofuranose + manninotriose | intracellular | 3.2.1.26 | Pvag_pPag10153 | -
sucrose glucohydrolase | sucrose + H2O <=> beta-D-fructofuranose + D-glucopyranose | intracellular | 3.2.1.10, 3.2.1.20, 3.2.1.26, 3.2.1.48 | Pvag_2614 | -
Raffinose fructohydrolase | H2O + raffinose <=> melibiose + beta-D-fructofuranose | intracellular | 3.2.1.26 | Pvag_pPag10153 | -

Genes: Pvag_0529, Pvag_2179, Pvag_1537, Pvag_1973, Pvag_1290, Pvag_3162, Pvag_pPag10153, Pvag_2614, Pvag_0310, Pvag_1972, Pvag_0579, Pvag_0578, Pvag_pPag30115